# Amino sugar and nucleotide sugar metabolism - Candidozyma auris
KEGG pathway caur00520
Organism: Candidozyma auris (Eukaryotes > Fungi > Ascomycetes > Pichiomycetes)
Genes are placed on KEGG's reference pathway by orthology. The organism may not use every step.
Class: Metabolism > Glycan biosynthesis and metabolism

[UDP-GlcNAc biosynthesis, eukaryotes, Fru-6P => UDP-GlcNAc (module M00892, complete in this genome)]
1) D-Fructose 6-phosphate => D-Glucosamine 6-phosphate. L-Glutamine + D-Fructose 6-phosphate <=> L-Glutamate + D-Glucosamine 6-phosphate (R00768, EC 2.6.1.16). Catalysed by glutamine---fructose-6-phosphate transaminase (isomerizing): CJI96_0000477.
2) D-Glucosamine 6-phosphate => N-Acetyl-D-glucosamine 6-phosphate. Acetyl-CoA + D-Glucosamine 6-phosphate <=> CoA + N-Acetyl-D-glucosamine 6-phosphate (R02058, EC 2.3.1.4). Catalysed by glucosamine-phosphate N-acetyltransferase: CJI96_0004115.
3) N-Acetyl-D-glucosamine 6-phosphate <=> N-Acetyl-alpha-D-glucosamine 1-phosphate (R08193, EC 5.4.2.3). Catalysed by phosphoacetylglucosamine mutase: CJI96_0005065.
4) N-Acetyl-alpha-D-glucosamine 1-phosphate => UDP-N-acetyl-alpha-D-glucosamine. UTP + N-Acetyl-alpha-D-glucosamine 1-phosphate <=> Diphosphate + UDP-N-acetyl-alpha-D-glucosamine (R00416, EC 2.7.7.23). Catalysed by UDP-N-acetylglucosamine/UDP-N-acetylgalactosamine diphosphorylase: CJI96_0005403.

[UDP-Glc biosynthesis, Glc => UDP-Glc (module M00549, complete in this genome)]
1) alpha-D-Glucose => alpha-D-Glucose 6-phosphate. ATP + alpha-D-Glucose <=> ADP + alpha-D-Glucose 6-phosphate (R01786, EC 2.7.1.1). Catalysed by hexokinase: CJI96_0002367, CJI96_0004012, CJI96_0005120.
2) alpha-D-Glucose 6-phosphate <=> D-Glucose 1-phosphate. D-Glucose 1-phosphate <=> alpha-D-Glucose 6-phosphate (R00959, EC 5.4.2.2). Catalysed by phosphoglucomutase: CJI96_0002106, CJI96_0005031.
3) D-Glucose 1-phosphate <=> UDP-glucose. UTP + D-Glucose 1-phosphate <=> Diphosphate + UDP-glucose (R00289, EC 2.7.7.9). Catalysed by UTP--glucose-1-phosphate uridylyltransferase: CJI96_0002664.

[GDP-Man biosynthesis, Man => GDP-Man (module M01015, complete in this genome)]
1) D-Mannose => D-Mannose 6-phosphate. ATP + D-Mannose <=> ADP + D-Mannose 6-phosphate (R01326, EC 2.7.1.1). Catalysed by hexokinase: CJI96_0002367, CJI96_0004012, CJI96_0005120.
2) D-Mannose 6-phosphate <=> D-Mannose 1-phosphate (R01818, EC 5.4.2.8). Catalysed by phosphomannomutase: CJI96_0000446.
3) D-Mannose 1-phosphate <=> GDP-mannose. GTP + D-Mannose 1-phosphate <=> Diphosphate + GDP-mannose (R00885, EC 2.7.7.13). Catalysed by mannose-1-phosphate guanylyltransferase: CJI96_0002706, CJI96_0003950.

[Further reactions]
N-Acetyl-alpha-D-galactosamine 1-phosphate <=> UDP-N-acetyl-D-galactosamine. UTP + N-Acetyl-alpha-D-galactosamine 1-phosphate <=> Diphosphate + UDP-N-acetyl-D-galactosamine (R10183, EC 2.7.7.83). Catalysed by UDP-N-acetylglucosamine/UDP-N-acetylgalactosamine diphosphorylase: CJI96_0005403.
D-Fructose 6-phosphate <=> D-Mannose 6-phosphate. D-Mannose 6-phosphate <=> D-Fructose 6-phosphate (R00772, EC 5.3.1.8). Catalysed by mannose-6-phosphate isomerase: CJI96_0004947.
D-Glucosamine 6-phosphate => D-Fructose 6-phosphate. D-Glucosamine 6-phosphate + H2O <=> D-Fructose 6-phosphate + Ammonia (R00765, EC 3.5.99.6). Catalysed by glucosamine-6-phosphate deaminase: CJI96_0002368.
UDP-N-acetyl-alpha-D-glucosamine => Chitin. UDP-N-acetyl-alpha-D-glucosamine + Chitin <=> UDP + Chitin (R02335, EC 2.4.1.16). Catalysed by chitin synthase: CJI96_0000695, CJI96_0002405, CJI96_0003867, CJI96_0005178.
Chitin => N-Acetyl-D-glucosamine. Chitin + H2O <=> N-Acetyl-D-glucosamine + Chitin (R01206, EC 3.2.1.14). Catalysed by chitinase: CJI96_0000603, CJI96_0002856.
N-Acetyl-D-glucosamine 6-phosphate => D-Glucosamine 6-phosphate. N-Acetyl-D-glucosamine 6-phosphate + H2O <=> D-Glucosamine 6-phosphate + Acetate (R02059, EC 3.5.1.25). Catalysed by N-acetylglucosamine-6-phosphate deacetylase: CJI96_0002369.
D-Glucosamine => D-Glucosamine 6-phosphate. ATP + D-Glucosamine <=> ADP + D-Glucosamine 6-phosphate (R01961, EC 2.7.1.1). Catalysed by hexokinase: CJI96_0002367, CJI96_0004012, CJI96_0005120.
Chitin => Chitosan. Chitin + n H2O <=> Chitosan + n Acetate (R02333, EC 3.5.1.41). Catalysed by chitin deacetylase: CJI96_0004313.
Chitin => Chitobiose. Chitin + H2O <=> Chitobiose + Chitin (R02334, EC 3.2.1.14). Catalysed by chitinase: CJI96_0000603, CJI96_0002856.
Chitobiose => N-Acetyl-D-glucosamine. Chitobiose + H2O <=> 2 N-Acetyl-D-glucosamine (R00022, EC 3.2.1.52). Catalysed by beta-N-acetylhexosaminidase: CJI96_0000513.
alpha-D-Glucose 6-phosphate <=> beta-D-Fructose 6-phosphate (R02740, EC 5.3.1.9). Catalysed by glucose-6-phosphate isomerase: CJI96_0003290.
alpha-D-Glucose 6-phosphate <=> D-Fructose 6-phosphate (R13199, EC 5.3.1.9). Catalysed by glucose-6-phosphate isomerase: CJI96_0003290.
D-Fructose => D-Fructose 6-phosphate. ATP + D-Fructose <=> ADP + D-Fructose 6-phosphate (R00760, EC 2.7.1.1). Catalysed by hexokinase: CJI96_0002367, CJI96_0004012, CJI96_0005120.

[Modules complete in this genome]
UDP-Glc biosynthesis, Glc => UDP-Glc (M00549)
UDP-GlcNAc biosynthesis, eukaryotes, Fru-6P => UDP-GlcNAc (M00892)
GDP-Man biosynthesis, Man => GDP-Man (M01015)
GDP-Man biosynthesis, Fru-6P => GDP-Man (M01000)
